Organism: Oropetium thomaeum
Source: MapMan bin assignment (PLAZA 5.0)

Genes assigned to this bin (4):
Ot_Chr1_g04279, Ot_Chr4_g00321, Ot_Chr5_g02934, Ot_Chr6_g08766

MapMan bin: Phytohormone action > auxin > perception and signal transduction > substrate adaptor of SCF ubiquitin ligase (TIR1/AFB)
Identifier: 11.2.2.1
Parent bin: Phytohormone action > auxin > perception and signal transduction
